Organism: Propioniferax innocua. Proteins placed by automatic annotation (unreviewed entries).

Sub-pathway: L-histidine from 5-phospho-alpha-D-ribose 1-diphosphate
Step 1 of 9: ATP phosphoribosyltransferase (EC 2.4.2.17). Genes: hisG (FB460_1397, A0A542ZB54)
  1-(5-phospho-beta-D-ribosyl)-ATP + diphosphate = 5-phospho-alpha-D-ribose 1-diphosphate + ATP [RHEA:18473]
Step 2 of 9: phosphoribosyl-ATP diphosphatase (EC 3.6.1.31). Genes: hisE (FB460_1398, A0A542ZB47)
  1-(5-phospho-beta-D-ribosyl)-ATP + H2O = 1-(5-phospho-beta-D-ribosyl)-5'-AMP + diphosphate + H(+) [RHEA:22828]
Step 3 of 9: phosphoribosyl-AMP cyclohydrolase (EC 3.5.4.19); phosphoribosyl-ATP diphosphatase (EC 3.6.1.31). Genes: hisI (FB460_0241, A0A542ZQ42)
  1-(5-phospho-beta-D-ribosyl)-5'-AMP + H2O = 1-(5-phospho-beta-D-ribosyl)-5-[(5-phospho-beta-D-ribosylamino)methylideneamino]imidazole-4-carboxamide [RHEA:20049]
  1-(5-phospho-beta-D-ribosyl)-ATP + H2O = 1-(5-phospho-beta-D-ribosyl)-5'-AMP + diphosphate + H(+) [RHEA:22828]
Step 4 of 9: 1-(5-phosphoribosyl)-5-[(5-phosphoribosylamino)methylideneamino]imidazole-4-carboxamide isomerase (EC 5.3.1.16). Genes: hisA (FB460_0204, A0A542ZQA0)
  1-(5-phospho-beta-D-ribosyl)-5-[(5-phospho-beta-D-ribosylamino)methylideneamino]imidazole-4-carboxamide = 5-[(5-phospho-1-deoxy-D-ribulos-1-ylimino)methylamino]-1-(5-phospho-beta-D-ribosyl)imidazole-4-carboxamide [RHEA:15469]
Step 5 of 9: imidazole glycerol-phosphate synthase (EC 4.3.2.10). Genes: hisF (FB460_2558, A0A542Z7D4)
  5-[(5-phospho-1-deoxy-D-ribulos-1-ylimino)methylamino]-1-(5-phospho-beta-D-ribosyl)imidazole-4-carboxamide + L-glutamine = D-erythro-1-(imidazol-4-yl)glycerol 3-phosphate + 5-amino-1-(5-phospho-beta-D-ribosyl)imidazole-4-carboxamide + L-glutamate + H(+) [RHEA:24793]
Step 5 of 9: imidazole glycerol-phosphate synthase (EC 4.3.2.10); glutaminase (EC 3.5.1.2). Genes: hisH (FB460_0213, A0A542ZQ05)
  5-[(5-phospho-1-deoxy-D-ribulos-1-ylimino)methylamino]-1-(5-phospho-beta-D-ribosyl)imidazole-4-carboxamide + L-glutamine = D-erythro-1-(imidazol-4-yl)glycerol 3-phosphate + 5-amino-1-(5-phospho-beta-D-ribosyl)imidazole-4-carboxamide + L-glutamate + H(+) [RHEA:24793]
  L-glutamine + H2O = L-glutamate + NH4(+) [RHEA:15889]
Step 6 of 9: imidazoleglycerol-phosphate dehydratase (EC 4.2.1.19). Genes: hisB (FB460_0214, A0A542ZQB0)
  D-erythro-1-(imidazol-4-yl)glycerol 3-phosphate = 3-(imidazol-4-yl)-2-oxopropyl phosphate + H2O [RHEA:11040]
Step 7 of 9: histidinol-phosphate transaminase (EC 2.6.1.9). Genes: hisC (FB460_1960, A0A542ZCT3), hisC (FB460_0215, A0A542ZQF4)
  L-histidinol phosphate + 2-oxoglutarate = 3-(imidazol-4-yl)-2-oxopropyl phosphate + L-glutamate [RHEA:23744]
Step 9 of 9: histidinol dehydrogenase (EC 1.1.1.23). Genes: hisD (FB460_0216, A0A542ZPZ6)
  L-histidinol + 2 NAD(+) + H2O = L-histidine + 2 NADH + 3 H(+) [RHEA:20641]

Pathway: L-histidine biosynthesis (amino-acid biosynthesis) in Propioniferax innocua.
